A KEGG organism pathway
Organism: Pseudomonas lurida (Prokaryotes > Bacteria > other Gammaproteobacteria > Pseudomonas)
The steps and any description are KEGG's general ones. This genome's genes are matched to them by orthology.

Reactions
  4-Methylcatechol => 3-Methyl-cis,cis-hexadienedioate. 4-Methylcatechol + Oxygen <=> 3-Methyl-cis,cis-hexadienedioate (R05299, EC 1.13.11.1). Catalysed by catechol 1,2-dioxygenase: A7318_21385.
  3-Methyl-cis,cis-hexadienedioate => 4-Methylmuconolactone. 4-Methylmuconolactone <=> 3-Methyl-cis,cis-hexadienedioate (R05300, EC 5.5.1.1). Catalysed by muconate cycloisomerase: A7318_21375.
  3-Methyl-cis,cis-hexadienedioate <=> 3-Methylmuconolactone (R09229, EC 5.5.1.1). Catalysed by muconate cycloisomerase: A7318_21375.

Name of this pathway: Toluene degradation - Pseudomonas lurida
KEGG pathway pfx00623
Class: Metabolism > Xenobiotics biodegradation and metabolism
